A KEGG organism pathway
Organism: Hypericibacter adhaerens (Prokaryotes > Bacteria > Alphaproteobacteria > Hypericibacter)
Derived from the reference map by orthology, which does not show that the pathway is active here.

Genes:
- mfd (FRZ61_21140): transcription-repair-coupling factor [K03723; EC 5.6.2.4]
- uvrA (FRZ61_20790): UvrABC system protein A [K03701]
- uvrB (FRZ61_10010): UvrABC system protein B [K03702]
- uvrC (FRZ61_09820): UvrABC system protein C [K03703]
- pcrA (FRZ61_11290): DNA helicase [K03657; EC 5.6.2.4]
- FRZ61_42980: hypothetical protein [K03657; EC 5.6.2.4]
- FRZ61_01580: DNA polymerase I [K02335; EC 2.7.7.7]
- ligA (FRZ61_11350): DNA ligase [K01972; EC 6.5.1.2]

This pathway is Nucleotide excision repair - Hypericibacter adhaerens.
KEGG pathway hadh03420
Class: Genetic Information Processing > Replication and repair
